Organism: Raphanus raphanistrum
Source: PlantRegMap
Method: promoter scan with the factor's binding motif, no further support

Genes with the motif in their promoter (1285):
RrC2311_p2, RrC14638_p1, RrC290_p8, RrC17325_p1, RrC224_p5, RrC9979_p2, RrC151_p6, RrC12637_p1, RrC838_p3, RrC324_p3, RrC137_p7, RrC55_p7, RrC19996_p1, RrC7680_p1, RrC8682_p1, RrC13185_p1, RrC8461_p1, RrC7594_p2, RrC14_p16, RrC15869_p1, RrC4936_p2, RrC15365_p1, RrC18343_p2, RrC1744_p2, RrC1924_p6,
RrC1113_p2, RrC6328_p1, RrC127_p7, RrC27408_p1, RrC4302_p5, RrC8309_p1, RrC1413_p2, RrC11378_p1, RrC3795_p2, RrC97_p8, RrC5707_p2, RrC531_p2, RrC412_p8, RrC5423_p3, RrC10730_p3, RrC1519_p3, RrC4218_p3, RrC787_p4, RrC1139_p1, RrC3253_p2, RrC6017_p2, RrC126_p4, RrC9151_p1, RrC42082_p1, RrC22440_p1,
RrC233_p4, RrC4669_p1, RrC5810_p2, RrC1200_p2, RrC1505_p3, RrC1272_p4, RrC416_p8, RrC7590_p2, RrC14106_p1, RrC5571_p1, RrC7517_p2, RrC3480_p2, RrC3775_p2, RrC7569_p1, RrC4529_p2, RrC25103_p1, RrC7470_p1, RrC7139_p1, RrC16365_p1, RrC412_p5, RrC8976_p3, RrC21700_p1, RrC602_p3, RrC1617_p2, RrC11039_p1,
RrC41_p8, RrC9089_p2, RrC9021_p1, RrC240_p8, RrC3017_p2, RrC2867_p4, RrC5296_p2, RrC1762_p3, RrC6340_p1, RrC8372_p2, RrC1389_p5, RrC2014_p3, RrC4917_p3, RrC43440_p1, RrC21251_p1, RrC13900_p2, RrC1824_p1, RrC3375_p4, RrC1980_p3, RrC57377_p1, RrC961_p2, RrC17093_p2, RrC16522_p1, RrC13220_p1, RrC1290_p1,
RrC19953_p1, RrC8135_p3, RrC8002_p2, RrC1030_p2, RrC2049_p2, RrC28020_p1, RrC11986_p2, RrC6734_p2, RrC15333_p1, RrC6409_p1, RrC3245_p4, RrC4375_p2, RrC1171_p2, RrC454_p5, RrC635_p4, RrC8978_p3, RrC2123_p5, RrC5945_p3, RrC1966_p5, RrC1191_p3, RrC1005_p4, RrC5432_p4, RrC6204_p3, RrC4148_p1, RrC5854_p3,
RrC227_p8, RrC222_p6, RrC4644_p1, RrC27869_p1, RrC4830_p2, RrC4179_p2, RrC3072_p4, RrC25615_p1, RrC35363_p1, RrC612_p4, RrC2124_p5, RrC792_p4, RrC8189_p1, RrC30_p10, RrC1283_p6, RrC4666_p1, RrC35955_p1, RrC248_p5, RrC2241_p2, RrC2253_p1, RrC8348_p1, RrC4435_p2, RrC45458_p1, RrC18084_p1, RrC2151_p2,
RrC394_p6, RrC2028_p1, RrC1095_p7, RrC582_p9, RrC11856_p1, RrC2703_p3, RrC21204_p1, RrC14461_p2, RrC224_p4, RrC10596_p2, RrC932_p7, RrC10828_p1, RrC14432_p1, RrC3014_p1, RrC13258_p1, RrC1513_p3, RrC3281_p1, RrC10564_p1, RrC2513_p2, RrC3223_p3, RrC493_p3, RrC1794_p4, RrC1153_p4, RrC37333_p1, RrC6428_p1,
RrC21407_p1, RrC27266_p1, RrC1950_p6, RrC9857_p1, RrC17365_p1, RrC2701_p4, RrC365_p4, RrC7716_p1, RrC5087_p2, RrC27639_p1, RrC816_p5, RrC11287_p1, RrC433_p3, RrC8036_p4, RrC16203_p2, RrC3877_p4, RrC1982_p4, RrC9888_p2, RrC11145_p2, RrC960_p1, RrC1116_p3, RrC1345_p2, RrC1334_p3, RrC5421_p4, RrC36118_p1,
RrC344_p4, RrC15648_p1, RrC2165_p2, RrC12105_p1, RrC27313_p1, RrC9129_p1, RrC3072_p1, RrC559_p4, RrC12211_p1, RrC980_p1, RrC17802_p1, RrC3847_p4, RrC309_p1, RrC2875_p4, RrC139_p10, RrC951_p5, RrC13592_p1, RrC291_p6, RrC7798_p2, RrC1951_p3, RrC231_p4, RrC935_p3, RrC6604_p3, RrC2132_p1, RrC6194_p2,
RrC8979_p1, RrC840_p2, RrC3908_p5, RrC3773_p3, RrC15702_p1, RrC512_p2, RrC9694_p2, RrC545_p2, RrC3033_p2, RrC4050_p3, RrC1013_p9, RrC650_p4, RrC9230_p2, RrC1869_p6, RrC126_p5, RrC17358_p1, RrC10541_p2, RrC2231_p4, RrC6475_p2, RrC1529_p1, RrC9358_p2, RrC1621_p4, RrC235_p1, RrC583_p5, RrC15_p17,
RrC39_p5, RrC1742_p4, RrC1635_p5, RrC106_p2, RrC9508_p1, RrC3737_p3, RrC16518_p1, RrC5125_p2, RrC1668_p3, RrC13310_p1, RrC23307_p1, RrC375_p3, RrC3229_p3, RrC12701_p1, RrC2681_p5, RrC17971_p1, RrC19652_p1, RrC224_p3, RrC2343_p4, RrC2329_p3, RrC5942_p4, RrC552_p2, RrC8051_p1, RrC1003_p3, RrC480_p3,
RrC50_p1, RrC3529_p2, RrC10_p7, RrC2763_p4, RrC20597_p1, RrC222_p8, RrC10117_p1, RrC544_p7, RrC976_p6, RrC530_p9, RrC880_p2, RrC4838_p2, RrC18860_p2, RrC2500_p4, RrC5555_p1, RrC12217_p1, RrC2078_p3, RrC14_p4, RrC3172_p2, RrC1549_p4, RrC15768_p1, RrC18128_p2, RrC19869_p1, RrC3683_p3, RrC63_p3,
RrC23327_p1, RrC33667_p1, RrC20262_p1, RrC617_p4, RrC159_p9, RrC6966_p2, RrC11712_p1, RrC380_p14, RrC1515_p3, RrC3709_p3, RrC3488_p4, RrC5742_p4, RrC1420_p7, RrC2566_p4, RrC270_p4, RrC735_p8, RrC4302_p4, RrC376_p9, RrC1279_p1, RrC22809_p1, RrC11273_p1, RrC665_p3, RrC20640_p1, RrC21_p4, RrC5687_p1,
RrC1000_p1, RrC6508_p1, RrC1653_p1, RrC9917_p1, RrC568_p7, RrC5591_p2, RrC1568_p1, RrC4095_p3, RrC22953_p1, RrC1462_p4, RrC2022_p1, RrC20636_p1, RrC1043_p1, RrC7046_p1, RrC8547_p3, RrC33_p8, RrC7044_p2, RrC4649_p2, RrC16398_p1, RrC7626_p1, RrC19010_p1, RrC165_p8, RrC12395_p2, RrC3309_p3, RrC893_p3,
RrC25225_p1, RrC5952_p2, RrC12402_p1, RrC17479_p2, RrC2883_p3, RrC5681_p1, RrC17475_p1, RrC13540_p1, RrC1590_p4, RrC5273_p2, RrC525_p8, RrC938_p5, RrC20843_p1, RrC22524_p1, RrC11827_p3, RrC7736_p2, RrC217_p5, RrC13310_p3, RrC3917_p1, RrC10954_p1, RrC2367_p3, RrC7460_p4, RrC9488_p2, RrC475_p4, RrC10921_p2,
RrC55131_p1, RrC4447_p4, RrC99_p9, RrC14542_p1, RrC18821_p1, RrC1821_p2, RrC13103_p2, RrC8475_p3, RrC266_p4, RrC1076_p1, RrC3413_p4, RrC22370_p1, RrC331_p3, RrC2199_p2, RrC12210_p1, RrC6452_p2, RrC121_p8, RrC53_p2, RrC10310_p1, RrC19701_p1, RrC748_p4, RrC311_p2, RrC86_p13, RrC16857_p1, RrC6957_p3,
RrC35815_p1, RrC1426_p2, RrC8378_p1, RrC1034_p2, RrC1543_p2, RrC21_p7, RrC445_p3, RrC1_p27, RrC6409_p2, RrC8732_p2, RrC2031_p5, RrC9222_p1, RrC2098_p2, RrC5173_p2, RrC5646_p1, RrC4581_p3, RrC1508_p2, RrC23937_p1, RrC695_p1, RrC1267_p5, RrC455_p7, RrC2096_p6, RrC4155_p4, RrC1384_p2, RrC1172_p2,
RrC7419_p1, RrC6160_p2, RrC4365_p2, RrC21540_p2, RrC941_p5, RrC5777_p4, RrC3008_p3, RrC6630_p3, RrC1876_p3, RrC12493_p2, RrC2947_p2, RrC3280_p2, RrC701_p9, RrC4929_p1, RrC22755_p1, RrC1153_p6, RrC2259_p1, RrC7248_p3, RrC4258_p1, RrC1345_p5, RrC1658_p1, RrC9378_p2, RrC8351_p1, RrC3648_p4, RrC2313_p3,
RrC9803_p2, RrC1340_p2, RrC8067_p2, RrC27543_p1, RrC22684_p1, RrC1812_p1, RrC1479_p5, RrC3752_p3, RrC6980_p1, RrC5228_p4, RrC2564_p3, RrC4861_p3, RrC22859_p1, RrC396_p10, RrC678_p4, RrC12472_p1, RrC4987_p2, RrC530_p12, RrC1801_p2, RrC2537_p3, RrC5475_p5, RrC681_p4, RrC12146_p2, RrC614_p4, RrC2031_p4,
RrC3816_p2, RrC10658_p1, RrC847_p2, RrC12774_p1, RrC612_p1, RrC7504_p3, RrC8369_p2, RrC33_p5, RrC3454_p1, RrC7144_p1, RrC1113_p3, RrC19301_p1, RrC1057_p5, RrC54231_p1, RrC7224_p1, RrC11275_p1, RrC2269_p2, RrC451_p11, RrC984_p1, RrC8072_p1, RrC1464_p5, RrC1450_p6, RrC3562_p1, RrC25837_p1, RrC555_p5,
RrC5127_p3, RrC17821_p3, RrC5314_p2, RrC7578_p2, RrC47_p13, RrC5469_p1, RrC6460_p1, RrC9230_p1, RrC106_p4, RrC1877_p5, RrC59_p6, RrC524_p6, RrC6315_p3, RrC4812_p3, RrC22295_p1, RrC735_p2, RrC4855_p1, RrC987_p6, RrC7303_p1, RrC200_p9, RrC2469_p4, RrC1096_p5, RrC1305_p2, RrC1959_p4, RrC9429_p1,
RrC9374_p1, RrC182_p2, RrC13915_p1, RrC976_p3, RrC21615_p1, RrC1882_p2, RrC1495_p4, RrC6898_p2, RrC3739_p2, RrC1484_p4, RrC2531_p5, RrC936_p8, RrC1838_p3, RrC235_p6, RrC4767_p2, RrC3989_p1, RrC1754_p4, RrC46138_p1, RrC7250_p1, RrC176_p9, RrC9528_p1, RrC104_p5, RrC41537_p1, RrC16644_p1, RrC2300_p6,
RrC3994_p3, RrC2646_p4, RrC15004_p1, RrC20743_p1, RrC3017_p1, RrC12155_p2, RrC864_p3, RrC7821_p1, RrC4826_p1, RrC12248_p2, RrC2342_p2, RrC1120_p6, RrC5432_p5, RrC3093_p1, RrC8097_p1, RrC3149_p1, RrC662_p6, RrC1886_p3, RrC9571_p2, RrC2941_p3, RrC4914_p1, RrC2783_p3, RrC21168_p1, RrC396_p7, RrC15052_p1,
RrC2646_p1, RrC2277_p4, RrC17093_p1, RrC1808_p1, RrC1366_p3, RrC1576_p1, RrC570_p6, RrC3905_p1, RrC983_p2, RrC8164_p2, RrC27049_p1, RrC2872_p1, RrC635_p1, RrC1756_p1, RrC5185_p1, RrC99_p10, RrC13934_p1, RrC9970_p1, RrC1850_p2, RrC2463_p5, RrC4155_p2, RrC7248_p2, RrC1305_p4, RrC36_p10, RrC12778_p1,
RrC359_p8, RrC3984_p1, RrC125_p4, RrC538_p6, RrC6410_p2, RrC474_p2, RrC31336_p1, RrC3529_p3, RrC8_p10, RrC11452_p1, RrC13029_p1, RrC3912_p2, RrC505_p3, RrC2096_p5, RrC352_p3, RrC4666_p2, RrC4_p10, RrC35394_p1, RrC2778_p1, RrC6596_p2, RrC29768_p1, RrC3704_p4, RrC3395_p4, RrC874_p4, RrC205_p3,
RrC1486_p2, RrC1756_p2, RrC4924_p4, RrC35594_p1, RrC25040_p1, RrC11012_p1, RrC6517_p1, RrC2020_p2, RrC439_p1, RrC11593_p1, RrC1605_p4, RrC2095_p2, RrC202_p4, RrC63_p1, RrC10371_p2, RrC7945_p2, RrC36_p3, RrC10293_p1, RrC6790_p3, RrC32284_p1, RrC2372_p3, RrC160_p3, RrC18197_p1, RrC11186_p1, RrC1234_p4,
RrC2235_p2, RrC2634_p1, RrC612_p7, RrC4229_p2, RrC2_p18, RrC944_p7, RrC3465_p3, RrC5772_p1, RrC2127_p4, RrC7878_p1, RrC9368_p1, RrC15118_p1, RrC2439_p2, RrC3737_p4, RrC5080_p2, RrC20927_p1, RrC7265_p1, RrC2716_p1, RrC412_p2, RrC16079_p1, RrC3391_p3, RrC31447_p1, RrC2286_p1, RrC15957_p1, RrC3286_p2,
RrC27687_p1, RrC666_p5, RrC16310_p1, RrC15769_p2, RrC1095_p6, RrC6577_p2, RrC26337_p1, RrC2637_p1, RrC12700_p1, RrC856_p4, RrC3902_p1, RrC236_p2, RrC14181_p1, RrC3080_p1, RrC5863_p1, RrC6340_p2, RrC2259_p3, RrC8462_p1, RrC815_p6, RrC37651_p1, RrC6858_p2, RrC1075_p5, RrC54197_p1, RrC4582_p2, RrC7505_p2,
RrC4526_p4, RrC3226_p1, RrC7347_p1, RrC11524_p2, RrC1334_p4, RrC3824_p1, RrC502_p1, RrC4250_p1, RrC749_p5, RrC5801_p3, RrC3395_p5, RrC25_p10, RrC4895_p2, RrC4579_p2, RrC198_p1, RrC172_p5, RrC201_p6, RrC20898_p1, RrC2018_p4, RrC14457_p1, RrC4218_p2, RrC441_p2, RrC9477_p3, RrC733_p1, RrC12232_p1,
RrC791_p7, RrC2565_p1, RrC1308_p5, RrC267_p4, RrC16729_p1, RrC3614_p2, RrC7762_p1, RrC4879_p1, RrC3618_p1, RrC3057_p1, RrC277_p7, RrC1780_p2, RrC1148_p3, RrC21214_p1, RrC24335_p1, RrC1033_p5, RrC4166_p2, RrC1353_p3, RrC15760_p1, RrC163_p4, RrC982_p3, RrC950_p4, RrC4007_p3, RrC9218_p3, RrC7894_p1,
RrC14283_p1, RrC1710_p5, RrC7173_p2, RrC2003_p6, RrC5775_p2, RrC2919_p1, RrC1261_p3, RrC605_p3, RrC2393_p5, RrC9691_p3, RrC7780_p2, RrC9233_p2, RrC6347_p1, RrC15860_p2, RrC841_p5, RrC11263_p1, RrC9745_p1, RrC439_p2, RrC4476_p2, RrC6248_p3, RrC377_p4, RrC584_p8, RrC12165_p1, RrC4974_p1, RrC25501_p1,
RrC1058_p1, RrC1687_p1, RrC1162_p4, RrC465_p6, RrC18663_p1, RrC5316_p1, RrC21272_p1, RrC1200_p1, RrC8540_p1, RrC4924_p5, RrC26601_p1, RrC16316_p1, RrC48817_p1, RrC2358_p2, RrC7754_p1, RrC17242_p2, RrC4953_p2, RrC2553_p1, RrC3759_p1, RrC3357_p1, RrC37_p13, RrC26753_p1, RrC5837_p1, RrC304_p5, RrC5157_p1,
RrC250_p1, RrC3615_p2, RrC109_p4, RrC21831_p2, RrC18428_p2, RrC50_p5, RrC8174_p1, RrC2081_p5, RrC10322_p2, RrC2723_p3, RrC31640_p1, RrC303_p8, RrC10581_p2, RrC10135_p1, RrC10802_p1, RrC18466_p1, RrC10591_p1, RrC7858_p2, RrC110_p6, RrC3543_p1, RrC37292_p1, RrC9373_p2, RrC3896_p5, RrC6809_p3, RrC12269_p1,
RrC286_p3, RrC5982_p1, RrC13605_p1, RrC3908_p2, RrC25_p1, RrC413_p11, RrC2293_p1, RrC1738_p4, RrC5817_p3, RrC40592_p1, RrC1108_p1, RrC31755_p1, RrC533_p4, RrC2498_p2, RrC2893_p2, RrC10330_p1, RrC10996_p2, RrC211_p7, RrC6471_p2, RrC8020_p2, RrC25924_p1, RrC40_p8, RrC3737_p2, RrC13135_p1, RrC12329_p2,
RrC861_p3, RrC13926_p3, RrC2636_p2, RrC5312_p1, RrC219_p4, RrC3856_p2, RrC4283_p1, RrC5054_p1, RrC3253_p6, RrC217_p8, RrC53057_p1, RrC2556_p3, RrC21110_p1, RrC632_p10, RrC13076_p2, RrC243_p3, RrC249_p12, RrC4539_p3, RrC2597_p2, RrC11712_p2, RrC715_p5, RrC10826_p1, RrC5971_p1, RrC16173_p1, RrC7870_p3,
RrC18044_p2, RrC151_p3, RrC1554_p5, RrC2914_p5, RrC828_p4, RrC12800_p1, RrC8313_p1, RrC6772_p2, RrC35724_p1, RrC6298_p1, RrC4233_p2, RrC2928_p3, RrC5423_p2, RrC7649_p1, RrC24910_p1, RrC5531_p3, RrC1148_p2, RrC21327_p1, RrC12150_p2, RrC8547_p4, RrC46136_p1, RrC7693_p3, RrC6786_p2, RrC85_p5, RrC370_p4,
RrC1752_p1, RrC2653_p2, RrC32290_p1, RrC6454_p2, RrC5765_p1, RrC24401_p2, RrC4055_p2, RrC3485_p3, RrC1684_p1, RrC6319_p3, RrC1611_p3, RrC781_p1, RrC7580_p2, RrC2728_p1, RrC6079_p1, RrC4314_p5, RrC10182_p2, RrC9550_p1, RrC15149_p1, RrC335_p7, RrC19238_p1, RrC763_p2, RrC11563_p2, RrC13371_p1, RrC520_p5,
RrC25956_p1, RrC234_p1, RrC7552_p1, RrC3757_p3, RrC2783_p2, RrC5615_p1, RrC2530_p3, RrC1167_p6, RrC9847_p4, RrC274_p5, RrC9601_p1, RrC13950_p1, RrC3415_p2, RrC3767_p2, RrC24115_p1, RrC1852_p3, RrC1251_p4, RrC1575_p6, RrC11347_p2, RrC24755_p1, RrC6132_p1, RrC2339_p3, RrC882_p3, RrC13968_p1, RrC16180_p1,
RrC4321_p3, RrC22041_p1, RrC350_p4, RrC7072_p1, RrC599_p1, RrC365_p11, RrC5419_p3, RrC5968_p1, RrC976_p2, RrC3491_p1, RrC4216_p1, RrC1717_p1, RrC1712_p4, RrC764_p1, RrC7100_p1, RrC23289_p2, RrC834_p6, RrC3544_p1, RrC4023_p3, RrC171_p10, RrC11247_p1, RrC1917_p2, RrC2875_p1, RrC2042_p2, RrC618_p5,
RrC439_p3, RrC2471_p2, RrC468_p5, RrC9913_p1, RrC1458_p2, RrC231_p3, RrC645_p10, RrC12626_p2, RrC2280_p3, RrC4345_p2, RrC3521_p3, RrC2140_p1, RrC4130_p3, RrC1590_p2, RrC17440_p1, RrC475_p1, RrC11759_p1, RrC3621_p2, RrC87_p5, RrC484_p5, RrC1122_p5, RrC4912_p2, RrC6649_p1, RrC15620_p1, RrC1054_p2,
RrC205_p10, RrC7693_p1, RrC19022_p1, RrC581_p3, RrC418_p8, RrC15252_p1, RrC8_p7, RrC1372_p6, RrC5080_p3, RrC2525_p3, RrC17874_p1, RrC25023_p1, RrC121_p2, RrC1551_p3, RrC173_p3, RrC1766_p1, RrC3832_p2, RrC6873_p2, RrC18699_p1, RrC3752_p2, RrC2657_p1, RrC12240_p1, RrC22671_p1, RrC5976_p2, RrC3681_p2,
RrC15819_p1, RrC4627_p1, RrC16209_p1, RrC7120_p4, RrC5090_p3, RrC262_p4, RrC3660_p2, RrC6344_p2, RrC18345_p1, RrC10792_p1, RrC1554_p6, RrC9178_p3, RrC2341_p2, RrC1805_p2, RrC9906_p1, RrC12298_p2, RrC7590_p3, RrC2545_p3, RrC6720_p2, RrC2452_p1, RrC14648_p1, RrC54637_p1, RrC6482_p3, RrC302_p1, RrC12551_p3,
RrC1658_p2, RrC32833_p1, RrC6032_p1, RrC6138_p3, RrC3984_p2, RrC2214_p6, RrC1075_p2, RrC1036_p3, RrC107_p5, RrC2825_p4, RrC2848_p3, RrC1122_p6, RrC3191_p2, RrC394_p2, RrC25_p7, RrC2257_p4, RrC19372_p1, RrC5019_p1, RrC1154_p1, RrC6726_p1, RrC594_p4, RrC5800_p1, RrC538_p7, RrC10017_p2, RrC7335_p2,
RrC4124_p2, RrC3032_p3, RrC7524_p1, RrC1568_p2, RrC228_p4, RrC442_p7, RrC6378_p2, RrC9123_p2, RrC8824_p1, RrC562_p5, RrC5776_p1, RrC2117_p3, RrC1821_p3, RrC4483_p4, RrC9799_p3, RrC8017_p2, RrC27044_p1, RrC456_p4, RrC12028_p2, RrC1892_p1, RrC1111_p6, RrC1857_p4, RrC17743_p2, RrC24050_p1, RrC7017_p1,
RrC5590_p3, RrC8098_p2, RrC7759_p2, RrC53696_p1, RrC18958_p1, RrC1604_p2, RrC51473_p1, RrC3841_p3, RrC246_p5, RrC13835_p1, RrC8120_p3, RrC3233_p1, RrC899_p3, RrC1189_p2, RrC629_p3, RrC1325_p4, RrC25238_p2, RrC22936_p1, RrC2668_p4, RrC28794_p1, RrC3809_p3, RrC7809_p1, RrC6005_p1, RrC10181_p3, RrC8_p14,
RrC767_p4, RrC1027_p4, RrC9544_p1, RrC24434_p1, RrC4083_p1, RrC16645_p2, RrC3505_p1, RrC2796_p2, RrC22127_p1, RrC561_p5, RrC3396_p3, RrC12888_p2, RrC87_p16, RrC2802_p1, RrC25764_p1, RrC30910_p1, RrC281_p3, RrC17042_p1, RrC15640_p2, RrC21262_p1, RrC6786_p1, RrC699_p2, RrC490_p3, RrC8165_p2, RrC6561_p1,
RrC9571_p1, RrC1589_p1, RrC24172_p1, RrC2325_p2, RrC1573_p1, RrC19342_p1, RrC30387_p1, RrC7113_p3, RrC11333_p1, RrC4936_p1, RrC4628_p2, RrC16317_p1, RrC18678_p1, RrC11930_p2, RrC22035_p2, RrC9929_p1, RrC8771_p1, RrC866_p2, RrC2893_p3, RrC4678_p1, RrC270_p2, RrC5909_p1, RrC141_p12, RrC11138_p1, RrC1334_p5,
RrC163_p1, RrC4296_p2, RrC1479_p4, RrC4126_p2, RrC14983_p1, RrC347_p2, RrC3402_p2, RrC8886_p2, RrC5851_p2, RrC1167_p7, RrC8930_p2, RrC391_p3, RrC221_p10, RrC4_p9, RrC8633_p2, RrC1195_p1, RrC517_p3, RrC9332_p2, RrC639_p5, RrC6854_p1, RrC23797_p2, RrC1125_p1, RrC12402_p2, RrC13_p2, RrC44620_p1,
RrC11284_p1, RrC17452_p1, RrC19407_p1, RrC466_p3, RrC10727_p1, RrC21645_p2, RrC17784_p1, RrC175_p6, RrC25755_p1, RrC795_p3, RrC15188_p1, RrC425_p6, RrC2254_p7, RrC21717_p1, RrC121_p13, RrC317_p5, RrC1034_p3, RrC1830_p2, RrC539_p7, RrC816_p4, RrC4766_p2, RrC631_p2, RrC824_p1, RrC4957_p1, RrC17805_p1,
RrC6572_p3, RrC1955_p1, RrC8679_p2, RrC1406_p5, RrC33140_p1, RrC2222_p4, RrC10562_p1, RrC6558_p2, RrC5077_p2, RrC95_p1, RrC1075_p3, RrC15549_p2, RrC28020_p2, RrC38961_p1, RrC13638_p1, RrC11272_p1, RrC1021_p1, RrC104_p4, RrC12598_p2, RrC18035_p1, RrC2958_p3, RrC1249_p4, RrC3204_p3, RrC1083_p6, RrC8020_p3,
RrC542_p2, RrC2863_p2, RrC5524_p1, RrC2456_p5, RrC58_p3, RrC612_p3, RrC152_p4, RrC192_p3, RrC61_p9, RrC4417_p1, RrC8036_p1, RrC3235_p1, RrC688_p6, RrC446_p2, RrC7900_p3, RrC14343_p2, RrC17823_p1, RrC17502_p1, RrC350_p3, RrC4712_p2, RrC4196_p2, RrC1432_p2, RrC2211_p1, RrC307_p5, RrC160_p2,
RrC8_p15, RrC1508_p3, RrC17242_p3, RrC1590_p3, RrC7892_p2, RrC948_p2, RrC11961_p2, RrC4912_p1, RrC719_p6, RrC6138_p2

Regulon: RrC13412_p1 targets
